MapMan bin: Vesicle trafficking > exocytic trafficking > Exocyst complex > component SEC15
Species: Dioscorea dumetorum
Database: MapMan bin assignment (PLAZA 5.0)
Identifier: 22.5.1.7
Parent bin: Vesicle trafficking > exocytic trafficking > Exocyst complex

Genes assigned to this bin (5):
DDU274G0376, DDU406G0004, DDU524G0121, DDU693G0440, DDU857G0031
